Organism: Clostridium oryzae. Proteins placed by automatic annotation (unreviewed entries).

Sub-pathway: N-formimidoyl-L-glutamate from L-histidine
Step 1 of 3: histidine ammonia-lyase (EC 4.3.1.3). Genes: hutH (CLORY_17520, A0A1V4IR44)
  L-histidine = trans-urocanate + NH4(+) [RHEA:21232]

Pathway: L-histidine degradation into L-glutamate (amino-acid degradation) in Clostridium oryzae.
